D-ribose degradation in Paraphaeosphaeria sporulosa

Class: Carbohydrate metabolism. Proteins placed by automatic annotation (unreviewed entries).

Sub-pathway: D-ribose 5-phosphate from beta-D-ribopyranose
Step 2 of 2: ribokinase (EC 2.7.1.15). Genes: CC84DRAFT_1147527 (A0A177CBZ8)
  D-ribose + ATP = D-ribose 5-phosphate + ADP + H(+) [RHEA:13697]
